Chorismate biosynthesis in Mycolicibacterium frederiksbergense

Class: Metabolic intermediate biosynthesis. Proteins placed by automatic annotation (unreviewed entries).

Sub-pathway: chorismate from D-erythrose 4-phosphate and phosphoenolpyruvate
Step 1 of 7: 3-deoxy-7-phosphoheptulonate synthase (EC 2.5.1.54). Genes: EXE63_26900 (A0A6H0S9S6), EXE63_31705 (A0A6H0SC47)
  D-erythrose 4-phosphate + phosphoenolpyruvate + H2O = 7-phospho-2-dehydro-3-deoxy-D-arabino-heptonate + phosphate [RHEA:14717]
Step 2 of 7: 3-dehydroquinate synthase (EC 4.2.3.4). Genes: aroB (EXE63_31020, A0A6H0SCC9)
  7-phospho-2-dehydro-3-deoxy-D-arabino-heptonate = 3-dehydroquinate + phosphate [RHEA:21968]
Step 3 of 7: 3-dehydroquinate dehydratase (EC 4.2.1.10). Genes: aroQ (EXE63_07310, A0A6H0S3V3)
  3-dehydroquinate = 3-dehydroshikimate + H2O [RHEA:21096]
Step 5 of 7: shikimate kinase (EC 2.7.1.71). Genes: aroK (EXE63_31025, A0A6H0SE26)
  shikimate + ATP = 3-phosphoshikimate + ADP + H(+) [RHEA:13121]
Step 6 of 7: 3-phosphoshikimate 1-carboxyvinyltransferase (EC 2.5.1.19). Genes: aroA (EXE63_07415, A0A6H0SDD0)
  3-phosphoshikimate + phosphoenolpyruvate = 5-O-(1-carboxyvinyl)-3-phosphoshikimate + phosphate [RHEA:21256]
Step 7 of 7: chorismate synthase (EC 4.2.3.5). Genes: aroC (EXE63_31030, A0A6H0SB26)
  5-O-(1-carboxyvinyl)-3-phosphoshikimate = chorismate + phosphate [RHEA:21020]
